Organism: Calamus simplicifolius
Source: MapMan bin assignment (PLAZA 5.0)

Porphobilinogen synthase (2):
CALSI_Maker00028499, CALSI_Maker00035929

Porphobilinogen deaminase (2):
CALSI_Maker00040139, CALSI_Maker00012129

Synthase (2):
CALSI_Maker00014658, CALSI_Maker00036391

MapMan bin: Coenzyme metabolism > tetrapyrrol biosynthesis > uroporphyrinogen III formation
Identifier: 7.12.2
Parent bin: Coenzyme metabolism > tetrapyrrol biosynthesis
Child terms with annotated genes: Coenzyme metabolism > tetrapyrrol biosynthesis > uroporphyrinogen III formation > porphobilinogen synthase (2); Coenzyme metabolism > tetrapyrrol biosynthesis > uroporphyrinogen III formation > porphobilinogen deaminase (2); Coenzyme metabolism > tetrapyrrol biosynthesis > uroporphyrinogen III formation > uroporphyrinogen III synthase (2)
